# Predicted complex MECOM-TWIST2-ZBTB20
Organism: Homo sapiens
Complex Portal accession: CPX-15164

Components:
MECOM (Histone-lysine N-methyltransferase MECOM, UniProt Q03112)
TWIST2 (Twist-related protein 2, UniProt Q8WVJ9)
ZBTB20 (Zinc finger and BTB domain-containing protein 20, UniProt Q9HC78)

hu.MAP: huMAP3_03205.1
Evidence: machine learning method evidence used in automatic assertion (ECO:0008004)